MapMan bin: Protein biosynthesis > ribosome biogenesis > small ribosomal subunit (SSU) > SSU proteome > component RPS8
Species: Marchantia polymorpha
Database: MapMan bin assignment (PLAZA 5.0)
Identifier: 17.1.3.1.9
Parent bin: Protein biosynthesis > ribosome biogenesis > small ribosomal subunit (SSU) > SSU proteome

Genes assigned to this bin (1):
- Mapoly0122s0034
